# Cell wall organisation > hemicellulose > xylan > modification and degradation > O-acetyltransferase (RWA)

Organism: Amborella trichopoda
Source: MapMan bin assignment (PLAZA 5.0)

Genes assigned to this bin (2):
- ATR0693G265
- ATR1153G040

Identifier: 21.2.2.2.1
Parent bin: Cell wall organisation > hemicellulose > xylan > modification and degradation
